One subsystem of EMBL GEMs Nocardia farcinica NCTC11134, a genome-scale metabolic model of Nocardia farcinica NCTC11134: 17 reactions and 34 genes.
The model file names no subsystems; reactions are grouped by the subsystem or pathway that their identifiers have in BiGG, VMH, KEGG or MetaCyc, so a group may be only a fragment of its pathway.

1. Cytochrome oxidase bd (ubiquinol-8: 2 protons)
   2 H+ [cytosol] + 0.5 O2 [cytosol] + Ubiquinol-8 [cytosol] → H2O [cytosol] + Ubiquinone-8 [cytosol] + 2 H+ [extracellular space]
   Genes: WP_060593635.1 and WP_060593636.1 and WP_060593637.1 and WP_060593638.1

2. Formate dehydrogenase (quinone-8: 2 protons), EC 1.2.2.1
   Formate [cytosol] + 3 H+ [cytosol] + Ubiquinone-8 [cytosol] → CO2 [cytosol] + Ubiquinol-8 [cytosol] + 2 H+ [extracellular space]
   Genes: WP_060590991.1

3. Glucose dehydrogenase (ubiquinone-8 as acceptor) (periplasm)
   Ubiquinone-8 [cytosol] + D-Glucose [periplasm] + H2O [periplasm] → Ubiquinol-8 [cytosol] + D-Gluconate [periplasm] + H+ [periplasm]
   Genes: WP_076574182.1

4. L-Lactate dehydrogenase (ubiquinone), EC 1.1.2.3
   L-Lactate + Ubiquinone-8 → Pyruvate + Ubiquinol-8  (cytosol)
   Genes: WP_060593274.1

5. NADH dehydrogenase (ubiquinone-8 )
   H+ + NADH + Ubiquinone-8 → NAD+ + Ubiquinol-8  (cytosol)
   Genes: WP_060591577.1 or WP_060594786.1

6. NADH dehydrogenase (demethylmenaquinone-8 & 0 protons)
   2-Demethylmenaquinone 8 + H+ + NADH → 2-Demethylmenaquinol 8 + NAD+  (cytosol)
   Genes: WP_060591577.1 or WP_060594786.1

7. NADPH Quinone Reductase (Ubiquinone-8)
   H+ + NADPH + Ubiquinone-8 → NADP+ + Ubiquinol-8  (cytosol)
   Genes: WP_060590173.1 or WP_060591706.1

8. NAD transhydrogenase, EC 1.6.1.3
   NAD+ + NADPH → NADH + NADP+  (cytosol)
   Genes: WP_011207544.1 and WP_041559880.1 and WP_060593020.1

9. Nitrate reductase (Ubiquinol-8)
   2 H+ [cytosol] + Nitrate [cytosol] + Ubiquinol-8 [cytosol] → H2O [cytosol] + Nitrite [cytosol] + Ubiquinone-8 [cytosol] + 2 H+ [extracellular space]
   Genes: WP_011211087.1 and WP_060594626.1 and WP_060594627.1 and WP_082668810.1

10. Nitrite Reductase (NADH), EC 1.7.1.4
   5 H+ + 3 NADH + Nitrite → 2 H2O + 3 NAD+ + Ammonium  (cytosol)
   Genes: WP_011211095.1 and WP_060592793.1 and WP_060594620.1

11. QRr
   H+ + NADPH + Ubiquinone → NADP+ + Ubiquinol  (cytosol)
   Genes: WP_060593832.1

12. Thioredoxin reductase (NADPH), EC 1.8.1.9
   H+ + NADPH + Oxidized thioredoxin → NADP+ + Reduced thioredoxin  (cytosol)
   Genes: WP_011208409.1 or WP_060591997.1 or WP_060593919.1 or WP_060594133.1 or (WP_011212197.1 and WP_060591997.1)

13. CYO1a
   2 H+ [cytosol] + 2 Ferricytochrome c [cytosol] + Ubiquinol [cytosol] → 2 H+ [extracellular space] + 2 Ferrocytochrome c C42H53FeN8O6S2 [cytosol] + Ubiquinone [cytosol]
   Genes: WP_011208260.1 and WP_076574026.1 and WP_082668646.1

14. CYO1b
   0.5 O2 + 2 Ferrocytochrome c C42H53FeN8O6S2 → H2O + 2 Ferricytochrome c  (cytosol)
   Genes: WP_011208257.1 and WP_011210828.1 and WP_041560235.1 and WP_060593448.1

15. L-Lactate dehydrogenase (menaquinone), EC 1.1.2.3
   L-Lactate + Menaquinone 8 → Menaquinol 8 + Pyruvate  (cytosol)
   Genes: WP_060593274.1

16. Nitrate reductase (Menaquinol-8)
   2 H+ [cytosol] + Menaquinol 8 [cytosol] + Nitrate [cytosol] → H2O [cytosol] + Menaquinone 8 [cytosol] + Nitrite [cytosol] + 2 H+ [extracellular space]
   Genes: WP_011211087.1 and WP_060594626.1 and WP_060594627.1 and WP_082668810.1

17. NADH dehydrogenase (menaquinone-8 & 0 protons)
   H+ + Menaquinone 8 + NADH → Menaquinol 8 + NAD+  (cytosol)
   Genes: WP_060591577.1 or WP_060594786.1

Subsystem: Oxidative Phosphorylation